Degradation of flavonoids - Halosquirtibacter laminarini
KEGG pathway hlam00946
Organism: Halosquirtibacter laminarini (Prokaryotes > Bacteria > Bacteroidota > Halosquirtibacter)
Genes are placed on KEGG's reference pathway by orthology. The organism may not use every step.
Only part of this genome's gene assignments is listed here.
Class: Metabolism > Biosynthesis of other secondary metabolites

[Reactions]
* Daidzin => Daidzein. Daidzin + H2O <=> Daidzein + beta-D-Glucose (R13051, EC 3.2.1.21). Catalysed by beta-glucosidase: K4L44_04495, K4L44_05630.
* Genistin => Genistein. Genistin + H2O <=> Genistein + beta-D-Glucose (R13052, EC 3.2.1.21). Catalysed by beta-glucosidase: K4L44_04495, K4L44_05630.
* Isoquercitrin => Quercetin. Isoquercitrin + H2O <=> Quercetin + beta-D-Glucose (R13065, EC 3.2.1.21). Catalysed by beta-glucosidase: K4L44_04495, K4L44_05630.
* Naringenin 7-O-beta-D-glucoside => Naringenin. Naringenin 7-O-beta-D-glucoside + H2O <=> Naringenin + beta-D-Glucose (R13081, EC 3.2.1.21). Catalysed by beta-glucosidase: K4L44_04495, K4L44_05630.
